A KEGG organism pathway
Organism: Papilio polytes (common Mormon) (Eukaryotes > Animals > Insects > Lepidoptera)
The steps and any description are KEGG's general ones. This genome's genes are matched to them by orthology.

Genes
- Dhc64C (106104707): dynein heavy chain, cytoplasmic [K10413]
- sw (106103637): cytoplasmic dynein 1 intermediate chain isoform X1 [K10415]
- Dlic (106099661): cytoplasmic dynein 1 light intermediate chain 2 [K10416]
- 106106707: cytoplasmic dynein 2 light intermediate chain 1 [K10417]
- 106107620: dynein light chain 2, cytoplasmic [K10418]
- 106102837: uncharacterized protein LOC106102837 [K10419]
- 106102853: dynein light chain roadblock-type 2-like [K10419]
- 106102920: dynein light chain roadblock-type 2-like [K10419]
- robl (106102953): dynein light chain roadblock-type 2 [K10419]
- Dlc90F (106110308): dynein light chain Tctex-type [K10420]
- Dhc36C (106099784): dynein heavy chain 7, axonemal [K10408]
- kl-3 (106100340): dynein heavy chain 8, axonemal-like [K10408]
- Dhc98D (106102371): dynein heavy chain 10, axonemal [K10408]
- Dhc62B (106102527): dynein heavy chain 12, axonemal [K10408]
- 106103883: dynein heavy chain 1, axonemal-like [K10408]
- 106104338: dynein beta chain, ciliary [K10408]
- Dnah3 (106106905): dynein heavy chain 3, axonemal-like [K10408]
- kl-2 (106111482): dynein heavy chain 2, axonemal [K10408]
- Dhc1 (106111819): dynein heavy chain 5, axonemal [K10408]
- Dhc93AB (106112015): dynein beta chain, ciliary [K10408]
- 106102609: dynein intermediate chain 2, ciliary [K10409]
- Dnai2 (106104534): dynein intermediate chain 2, axonemal [K11143]
- 106107424: dynein intermediate chain 3, ciliary-like [K11143]
- mmm (106103446): WD repeat-containing protein 63 [K24722]
- 106109456: WD repeat-containing protein 78 [K24723]
- Dnali1 (106104119): axonemal dynein light intermediate polypeptide 1 [K10410]
- 106107924: dynein light chain 1, axonemal-like [K10411]
- 106108233: dynein light chain 1, axonemal-like [K10411]
- 106104069: dynein light chain 4, axonemal [K10412]
- 106103286: dynactin subunit 1-like [K04648]
- DCTN2-p50 (106108867): probable dynactin subunit 2 [K10424]
- 106111053: uncharacterized protein LOC106111053 [K10425]
- DCTN4-p62 (106103783): dynactin subunit 4 [K10426]
- DCTN5-p25 (106107564): dynactin subunit 5 [K10427]
- DCTN6-p27 (106103541): dynactin subunit 6 [K10428]
- Arp1 (106107287): alpha-centractin [K16575]
- cpa (106102157): F-actin-capping protein subunit alpha [K10364]
- cpb (106105096): F-actin-capping protein subunit beta [K10365]
- 106109045: bicaudal D-related protein 1 [K16756]
- hook (106100553): protein hook [K16536]
- Tua3 (106100226): tubulin alpha-8 chain-like isoform X1 [K07374]
- Tua2 (106103619): tubulin alpha-1A chain-like [K07374]
- 106109908: tubulin alpha-1 chain-like isoform X1 [K07374]
- 106110256: tubulin alpha-1 chain-like [K07374]
- Tua1 (106111392): tubulin alpha chain [K07374]
- Tub1 (106102877): tubulin beta-1 chain [K07375]
- 106105948: tubulin beta chain-like [K07375]
- 106107227: tubulin beta chain-like [K07375]
- 106107965: tubulin beta chain-like [K07375]
- Tub4 (106111246): tubulin beta-4B chain-like [K07375]
- 106111247: tubulin beta chain-like [K07375]
- 106111441: tubulin beta chain [K07375]
- gammaTub37C (106111918): tubulin gamma-1 chain [K10389]
- Khc (106109336): LOW QUALITY PROTEIN: kinesin heavy chain [K10396; EC 5.6.1.3]
- Klc (106101447): kinesin light chain [K10407]
- Klp64D (106109561): kinesin-like protein KIF3A isoform X1 [K10394]
- 106108289: kinesin-like protein Klp68D isoform X1 [K20196]
- Kap3 (106099505): kinesin-associated protein 3 [K25388]
- unc-104 (106105071): kinesin-like protein unc-104 [K10392]
- Khc-73 (106099273): kinesin-like protein KIF13B isoform X1 [K17914]
- 106102485: bromodomain-containing protein 4B [K17914]
- Klp98A (106101094): kinesin-like protein KIF16B [K17916]
- 106110497: chromosome-associated kinesin KIF4-like isoform X1 [K10395]
- 106110501: chromosome-associated kinesin KIF4-like [K10395]
- Klp31E (106112011): kinesin-like protein KIF21A [K24185]
- Klp61F (106110151): bipolar kinesin KRP-130 [K10398]
- pav (106109351): kinesin-like protein KIF23 [K17387]
- 106100033: kinesin-like protein KIF18A [K10401]
- Kif19A (106107387): kinesin-like protein KIF19 [K26157]
- 106106721: kinesin-like protein CG14535 isoform X1 [K10404]
- 106108733: kinesin-like protein KIF12 [K10399]
- Klp10A (106099256): kinesin-like protein KIF2A isoform X1 [K10393]
- Ncd (106109328): protein claret segregational [K10405; EC 5.6.1.4]
- Myo31DF (106107633): myosin-IA [K10356]
- Myo61F (106108915): myosin-IB isoform X1 [K10356]
- ninaC (106099838): neither inactivation nor afterpotential protein C isoform X1 [K08834; EC 2.7.11.1]
- 106100680: myosin-IIIb-like isoform X1 [K08834; EC 2.7.11.1]
- didum (106101787): unconventional myosin-Va [K10357]
- jar (106107119): myosin heavy chain 95F isoform X1 [K10358]
- ck (106099623): myosin-VIIa [K10359]
- 106099893: myosin-VIIa-like [K10359]
- 106104719: unconventional myosin-IXa-like [K10360]
- Myo10A (106106813): unconventional myosin-XV [K10361]
- Mhcl (106107408): unconventional myosin-XVIIIa isoform X1 [K10362]
- Mhc (106107613): myosin heavy chain, muscle isoform X1 [K17751]
- zip (106106907): myosin heavy chain, non-muscle [K10352]
- Mlc-c (106110397): myosin-2 essential light chain [K12751]
- sqh (106109801): myosin regulatory light chain sqh [K12757]
- 106107059: actin-5C isoform X1 [K05692]
- TpnT (106105800): troponin T [K12046]
- wupA (106105025): troponin I isoform X1 [K12044]
- Tm1 (106104814): tropomyosin-2 isoform X1 [K10373]
- Tm2 (106104918): tropomyosin-1 [K10373]

This pathway is Motor proteins - Papilio polytes (common Mormon).
KEGG pathway ppot04814
Class: Cellular Processes > Cell motility
